Malonyl-CoA biosynthesis in Faecalicoccus pleomorphus

Class: Lipid metabolism. Proteins placed by automatic annotation (unreviewed entries).

Sub-pathway: malonyl-CoA from acetyl-CoA
Step 1 of 1: biotin carboxylase (EC 6.3.4.14). Genes: accC (NCTC11087_01432, A0A380LMF2)
  N(6)-biotinyl-L-lysyl-[protein] + hydrogencarbonate + ATP = N(6)-carboxybiotinyl-L-lysyl-[protein] + ADP + phosphate + H(+) [RHEA:13501]
Step 1 of 1: acetyl-CoA carboxytransferase (EC 2.1.3.15). Genes: accA (NCTC11087_01430, A0A380LL03), accD (NCTC11087_01431, A0A380LPJ6)
  N(6)-carboxybiotinyl-L-lysyl-[protein] + acetyl-CoA = N(6)-biotinyl-L-lysyl-[protein] + malonyl-CoA [RHEA:54728]
